L-lysine degradation via saccharopine pathway in Lottia gigantea

Class: Amino-acid degradation. Proteins placed by automatic annotation (unreviewed entries).

Other members. Genes: LOTGIDRAFT_218445 (V4A013)
